A KEGG organism pathway
Organism: Leishmania sp. Namibia (Eukaryotes > Protists > Euglenozoa > Kinetoplasts)
Genes are placed on KEGG's reference pathway by orthology. The organism may not use every step.

[Genes]
  JIQ42_01243 (94184989): DNA polymerase epsilon subunit 1 [K02324; EC 2.7.7.7]
  JIQ42_00942 (94184696): DNA polymerase epsilon subunit 2 [K02325; EC 2.7.7.7]
  JIQ42_01969 (94185699): DNA polymerase delta subunit 1 [K02327; EC 2.7.7.7]
  JIQ42_04550 (94188208): DNA polymerase delta subunit 2 [K02328]
  JIQ42_02884 (94186578): DNA-directed RNA polymerase II subunit RPB1 [K03006; EC 2.7.7.6]
  JIQ42_04539 (94188197): DNA-directed RNA polymerases I, II, and III subunit RPABC5 [K03007]
  JIQ42_07513 (94191098): DNA-directed RNA polymerases I, II, and III subunit RPABC5 [K03007]
  JIQ42_04120 (94187786): DNA-directed RNA polymerase II subunit RPB11 [K03008]
  JIQ42_02594 (94186313): DNA-directed RNA polymerase II subunit RPB2 [K03010; EC 2.7.7.6]
  JIQ42_03688 (94187363): DNA-directed RNA polymerase II subunit RPB3 [K03011]
  JIQ42_05877 (94189497): DNA-directed RNA polymerases I, II, and III subunit RPABC1 [K03013]
  JIQ42_01436 (94185178): DNA-directed RNA polymerases I, II, and III subunit RPABC2 [K03014]
  JIQ42_02287 (94186007): DNA-directed RNA polymerase II subunit RPB7 [K03015]
  JIQ42_03038 (94186727): DNA-directed RNA polymerases I, II, and III subunit RPABC3 [K03016]
  JIQ42_02964 (94186653): DNA-directed RNA polymerase II subunit RPB9 [K03017]
  JIQ42_04845 (94188493): transcription initiation factor TFIIH subunit 2 [K03142]
  JIQ42_00084 (94183860): transcription initiation factor TFIIH subunit 4 [K03144]
  JIQ42_04837 (94188486): hypothetical protein [K03868; EC 2.3.2.32]
  JIQ42_05208 (94188846): hypothetical protein [K03868; EC 2.3.2.32]
  JIQ42_06509 (94190117): proliferating cell nuclear antigen [K04802]
  JIQ42_03153 (94186840): replication factor A1 [K07466]
  JIQ42_06385 (94190000): replication factor A2 [K10739]
  JIQ42_03641 (94187316): DNA ligase 1 [K10747; EC 6.5.1.1, 6.5.1.6, 6.5.1.7]
  JIQ42_04767 (94188417): replication factor C subunit 1 [K10754]
  JIQ42_03545 (94187222): replication factor C subunit 2/4 [K10755]
  JIQ42_04015 (94187683): replication factor C subunit 2/4 [K10755]
  JIQ42_00729 (94184489): replication factor C subunit 3/5 [K10756]
  JIQ42_01106 (94184854): replication factor C subunit 3/5 [K10756]
  JIQ42_01127 (94184875): xeroderma pigmentosum group C-complementing protein [K10838]
  JIQ42_03625 (94187300): UV excision repair protein RAD23 [K10839]
  JIQ42_04320 (94187980): DNA excision repair protein ERCC-6 [K10841]
  JIQ42_02568 (94186287): DNA excision repair protein ERCC-3 [K10843; EC 5.6.2.4]
  JIQ42_04906 (94188554): DNA excision repair protein ERCC-2 [K10844; EC 5.6.2.3]
  JIQ42_01142 (94184890): DNA excision repair protein ERCC-5 [K10846]
  JIQ42_01147 (94184894): DNA excision repair protein ERCC-5 [K10846]
  JIQ42_07588 (94191170): DNA excision repair protein ERCC-4 [K10848; EC 3.1.-.-]

Name of this pathway: Nucleotide excision repair - Leishmania sp. Namibia
KEGG pathway lein03420
Class: Genetic Information Processing > Replication and repair
